Chlorella Ohadii GEM (fayazsoleymani/c_ohadii_GEM): noscapine biosynthesis
Organism: Chlorella ohadii
3 reactions and 2 genes.
The model file names no subsystems; reactions are grouped by the subsystem or pathway that their identifiers have in BiGG, VMH, KEGG or MetaCyc, so a group may be only a fragment of its pathway.

- oxygen [cytoplasm] + (S)-reticuline [cytoplasm] + 1.51537e-05 prot_KAI7838946.1 [0] → hydrogen peroxide [cytoplasm] + (S)-scoulerine [cytoplasm] + H+ [cytoplasm]. reticuline oxidase;(S)-reticuline oxidase (EC 1.21.3.3), encoded by KAI7835327.1.
- S-adenosyl-L-methionine [cytoplasm] + (S)-canadine [cytoplasm] + 0.000452941 prot_KAI7835473.1 [0] → S-adenosyl-L-homocysteine [cytoplasm] + (S)-N-methylcanadine [cytoplasm]. (S)-canadine N-methyltransferase (EC 2.1.1.122), encoded by KAI7836602.1.
- (13S,14R)-13-O-acetyl-1,8-dihydroxy-N-methylcanadine → 3-O-acetyl-4'-O-demethylpapaveroxine + H+ in the cytoplasm. RXN-13809, no gene assigned.